Organism: Panicum virgatum
Source: PlantRegMap
Method: promoter motif matches that lie in conserved elements or pass the FunTFBS conservation filter

Targets with a functional binding site (FunTFBS) (26):
Pavir.1KG053600, Pavir.1KG186000, Pavir.1KG215200, Pavir.1KG493200, Pavir.1NG006500, Pavir.1NG006600, Pavir.1NG450400, Pavir.2KG076000, Pavir.2KG145200, Pavir.2NG046300, Pavir.2NG271300, Pavir.3NG186800, Pavir.4KG011400, Pavir.5KG265300, Pavir.5KG364500, Pavir.5KG437700, Pavir.5NG147100, Pavir.5NG364300, Pavir.6NG360400, Pavir.7NG134600, Pavir.7NG352200, Pavir.8NG128300, Pavir.8NG182100, Pavir.9KG317500, Pavir.9KG617100,
Pavir.9NG353400

Targets with a motif in a conserved element (76):
Pavir.3KG537700, Pavir.5KG554700, Pavir.2KG094500, Pavir.1KG326300, Pavir.5NG568300, Pavir.4NG282200, Pavir.4KG387700, Pavir.2KG129700, Pavir.J062500, Pavir.2NG065300, Pavir.1KG053300, Pavir.1NG470900, Pavir.5KG432800, Pavir.2KG343500, Pavir.8NG284100, Pavir.4KG097100, Pavir.4KG157200, Pavir.5NG450900, Pavir.9NG150500, Pavir.3KG537800, Pavir.1KG420700, Pavir.7KG227500, Pavir.9KG405700, Pavir.6KG327300, Pavir.1NG512400,
Pavir.9NG440200, Pavir.5KG553200, Pavir.3KG165800, Pavir.J008700, Pavir.7KG168200, Pavir.9NG152900, Pavir.7KG046900, Pavir.2NG225200, Pavir.2KG223300, Pavir.7KG037400, Pavir.5NG465100, Pavir.7KG024800, Pavir.9KG495000, Pavir.J266900, Pavir.5KG671400, Pavir.3KG080300, Pavir.7KG348500, Pavir.9KG339800, Pavir.4NG282800, Pavir.J490900, Pavir.5NG342500, Pavir.2NG194600, Pavir.2NG217500, Pavir.6KG252800, Pavir.4KG097000,
Pavir.4KG274400, Pavir.1NG471000, Pavir.J041000, Pavir.2KG453800, Pavir.9NG840700, Pavir.1NG011200, Pavir.6KG273300, Pavir.2KG147400, Pavir.4KG241100, Pavir.8NG338700, Pavir.1KG511100, Pavir.7NG064900, Pavir.9KG231100, Pavir.7NG030300, Pavir.5KG540000, Pavir.3NG095800, Pavir.8NG069300, Pavir.4KG001100, Pavir.7KG046800, Pavir.2KG189000, Pavir.J077500, Pavir.9NG694300, Pavir.9KG410600, Pavir.2KG106000, Pavir.5NG113400,
Pavir.5NG431500

Regulon: Pavir.7NG427500 targets
